# Protein homeostasis > proteolysis > serine-type peptidase activities > S54-class protease (RBL))

Organism: Trochodendron aralioides
Source: MapMan bin assignment (PLAZA 5.0)

Genes assigned to this bin (19):
- TAR369G0277
- TAR369G0459
- TAR371G0785
- TAR371G1142
- TAR374G0080
- TAR375G0636
- TAR381G0113
- TAR381G0368
- TAR623G0554
- TAR623G1191
- TAR623G1267
- TAR623G1611
- TAR624G0864
- TAR629G2525
- TAR633G0169
- TAR633G0985
- TAR633G1124
- TAR633G1943
- TAR636G2006

Identifier: 19.4.2.6
Parent bin: Protein homeostasis > proteolysis > serine-type peptidase activities
